Organism: Lentithecium fluviatile CBS 122367. Proteins placed by automatic annotation (unreviewed entries).

Sub-pathway: chorismate from D-erythrose 4-phosphate and phosphoenolpyruvate
Step 1 of 7: 3-deoxy-7-phosphoheptulonate synthase (EC 2.5.1.54). Genes: K458DRAFT_343919 (A0A6G1ISP6)
  D-erythrose 4-phosphate + phosphoenolpyruvate + H2O = 7-phospho-2-dehydro-3-deoxy-D-arabino-heptonate + phosphate [RHEA:14717]
Step 6 of 7: 3-phosphoshikimate 1-carboxyvinyltransferase (EC 2.5.1.19); 3-dehydroquinate synthase (EC 4.2.3.4); 3-dehydroquinate dehydratase (EC 4.2.1.10); shikimate dehydrogenase (NADP(+)) (EC 1.1.1.25); shikimate kinase (EC 2.7.1.71). Genes: K458DRAFT_340895 (A0A6G1IXP3)
  3-phosphoshikimate + phosphoenolpyruvate = 5-O-(1-carboxyvinyl)-3-phosphoshikimate + phosphate [RHEA:21256]
  7-phospho-2-dehydro-3-deoxy-D-arabino-heptonate = 3-dehydroquinate + phosphate [RHEA:21968]
  3-dehydroquinate = 3-dehydroshikimate + H2O [RHEA:21096]
  shikimate + NADP(+) = 3-dehydroshikimate + NADPH + H(+) [RHEA:17737]
  shikimate + ATP = 3-phosphoshikimate + ADP + H(+) [RHEA:13121]
Step 7 of 7: chorismate synthase (EC 4.2.3.5). Genes: K458DRAFT_355203 (A0A6G1JK06)
  5-O-(1-carboxyvinyl)-3-phosphoshikimate = chorismate + phosphate [RHEA:21020]

Pathway: chorismate biosynthesis (metabolic intermediate biosynthesis) in Lentithecium fluviatile CBS 122367.
